Organism: Botrimarina hoheduenensis. Proteins placed by automatic annotation (unreviewed entries).

Sub-pathway: (S)-allantoin from urate
Step 1 of 3: factor independent urate hydroxylase (EC 1.7.3.3). Genes: uox (Pla111_11060, A0A5C5WCU9)
  urate + O2 + H2O = 5-hydroxyisourate + H2O2 [RHEA:21368]

Pathway: urate degradation (purine metabolism) in Botrimarina hoheduenensis.
